Guanine degradation in Turnix velox

Class: Purine metabolism. Proteins placed by automatic annotation (unreviewed entries).

Sub-pathway: xanthine from guanine
Step 1 of 1: guanine deaminase (EC 3.5.4.3). Genes: Gda (TURVEL_R03989, A0A7L3M1Q5)
  guanine + H2O + H(+) = xanthine + NH4(+) [RHEA:14665]
